Organism: Luteibacter pinisoli. Proteins placed by automatic annotation (unreviewed entries).

Member: phosphatidylglycerol--prolipoprotein diacylglyceryl transferase (EC 2.5.1.145). Genes: lgt (FIV34_15240, A0A4Y5Z4Z7)
  L-cysteinyl-[prolipoprotein] + a 1,2-diacyl-sn-glycero-3-phospho-(1'-sn-glycerol) = an S-1,2-diacyl-sn-glyceryl-L-cysteinyl-[prolipoprotein] + sn-glycerol 1-phosphate + H(+) [RHEA:56712]

Pathway: lipoprotein biosynthesis (diacylglyceryl transfer) (protein modification) in Luteibacter pinisoli.
